A KEGG organism pathway
Organism: Mycolicibacterium diernhoferi (Prokaryotes > Bacteria > Actinomycetota > Mycolicibacterium)
Genes are placed on KEGG's reference pathway by orthology. The organism may not use every step.

Reaction sequence 1:
Step 1: L-Glutamate => N-Acetyl-L-glutamate. Acetyl-CoA + L-Glutamate <=> CoA + N-Acetyl-L-glutamate (R00259, EC 2.3.1.1). Catalysed by amino-acid N-acetyltransferase: K0O62_12065; glutamate N-acetyltransferase / amino-acid N-acetyltransferase: argJ (K0O62_17095); N-acetylglutamate synthase: K0O62_03890.
Step 2: N-Acetyl-L-glutamate => N-Acetyl-L-glutamate 5-phosphate. ATP + N-Acetyl-L-glutamate <=> ADP + N-Acetyl-L-glutamate 5-phosphate (R02649, EC 2.7.2.8). Catalysed by acetylglutamate kinase: argB (K0O62_17090).
Step 3: N-Acetyl-L-glutamate 5-phosphate => N-Acetyl-L-glutamate 5-semialdehyde. N-Acetyl-L-glutamate 5-semialdehyde + Orthophosphate + NADP+ <=> N-Acetyl-L-glutamate 5-phosphate + NADPH + H+ (R03443, EC 1.2.1.38). Catalysed by N-acetyl-gamma-glutamyl-phosphate reductase: argC (K0O62_17100).
Step 4: N-Acetyl-L-glutamate 5-semialdehyde => N-Acetylornithine. N-Acetylornithine + 2-Oxoglutarate <=> N-Acetyl-L-glutamate 5-semialdehyde + L-Glutamate (R02283, EC 2.6.1.11). Catalysed by acetylornithine/N-succinyldiaminopimelate aminotransferase: K0O62_17085.
Step 5: N-Acetylornithine => L-Ornithine. N-Acetylornithine + H2O <=> Acetate + L-Ornithine (R00669, EC 3.5.1.16). Catalysed by acetylornithine deacetylase: K0O62_17155. Alternatively: N-Acetylornithine + L-Glutamate <=> L-Ornithine + N-Acetyl-L-glutamate (R02282, EC 2.3.1.35). Catalysed by glutamate N-acetyltransferase / amino-acid N-acetyltransferase: argJ.

Reaction sequence 2:
Step 1: Ammonia => L-Glutamine. ATP + L-Glutamate + Ammonia <=> ADP + Orthophosphate + L-Glutamine (R00253, EC 6.3.1.2). Catalysed by glutamine synthetase: K0O62_02595, K0O62_02600, K0O62_11715, K0O62_14005, glnA (K0O62_18005), glnA (K0O62_18035), K0O62_19640, glnT (K0O62_26790).
Step 2: L-Glutamine => Carbamoyl phosphate. 2 ATP + L-Glutamine + HCO3- + H2O <=> 2 ADP + Orthophosphate + L-Glutamate + Carbamoyl phosphate (R00575, EC 6.3.5.5). Catalysed by carbamoyl-phosphate synthase large subunit: carB (K0O62_13255); carbamoyl-phosphate synthase small subunit: carA (K0O62_13250).
Step 3: Carbamoyl phosphate => L-Citrulline. Carbamoyl phosphate + L-Ornithine <=> Orthophosphate + L-Citrulline (R01398, EC 2.1.3.3). Catalysed by ornithine carbamoyltransferase: argF (K0O62_17080).
Step 4: L-Citrulline => N-(L-Arginino)succinate. ATP + L-Citrulline + L-Aspartate <=> AMP + Diphosphate + N-(L-Arginino)succinate (R01954, EC 6.3.4.5). Catalysed by argininosuccinate synthase: K0O62_17070.
Step 5: N-(L-Arginino)succinate => L-Arginine. N-(L-Arginino)succinate <=> Fumarate + L-Arginine (R01086, EC 4.3.2.1). Catalysed by argininosuccinate lyase: argH (K0O62_17065).
Step 6: L-Arginine => CO2 + Ammonia. L-Arginine + 2 H2O <=> L-Ornithine + CO2 + 2 Ammonia (R13308, EC 3.5.3.27). Catalysed by arginine dihydrolase: K0O62_05930.

Further reactions:
N-Acetyl-L-citrulline => L-Citrulline. N-Acetyl-L-citrulline + H2O <=> Acetate + L-Citrulline (R09107, EC 3.5.1.16). Catalysed by acetylornithine deacetylase: K0O62_17155.
L-Glutamate <=> Ammonia. L-Glutamate + NAD+ + H2O <=> 2-Oxoglutarate + Ammonia + NADH + H+ (R00243, EC 1.4.1.2). Catalysed by glutamate dehydrogenase: K0O62_19855, K0O62_26845.
L-Glutamate <=> Ammonia. L-Glutamate + NADP+ + H2O <=> 2-Oxoglutarate + Ammonia + NADPH + H+ (R00248, EC 1.4.1.4). Catalysed by glutamate dehydrogenase (NADP+): gdhA (K0O62_23350).
L-Arginine <=> L-Citrulline. L-Arginine + H2O <=> L-Citrulline + Ammonia (R00552, EC 3.5.3.6). Catalysed by arginine deiminase: K0O62_05915, arcA (K0O62_23380).
L-Glutamine => Ammonia. L-Glutamine + H2O <=> L-Glutamate + Ammonia (R00256, EC 3.5.1.2, 6.3.5.5). Catalysed by glutaminase: glsA (K0O62_21065); carbamoyl-phosphate synthase large subunit: carB; carbamoyl-phosphate synthase small subunit: carA; phosphoribosylformylglycinamidine synthase subunit PurQ / glutaminase: purQ (K0O62_24915).
Urea <=> Urea-1-carboxylate. ATP + Urea + HCO3- <=> ADP + Orthophosphate + Urea-1-carboxylate (R00774, EC 6.3.4.6). Catalysed by urea/guanidine carboxylase: uca (K0O62_08800).
Urea-1-carboxylate => CO2. Urea-1-carboxylate + H2O <=> 2 CO2 + 2 Ammonia (R00005, EC 3.5.1.54). Catalysed by allophanate hydrolase: atzF (K0O62_08795).
Urea => Ammonia + HCO3-. Urea + 2 H2O <=> HCO3- + 2 Ammonia (R13420, EC 3.5.1.5). Catalysed by urease subunit alpha: K0O62_16135, ureC (K0O62_24570); urease subunit beta: K0O62_16140; urease subunit gamma: K0O62_16145; urease subunit gamma/beta: K0O62_24565.
2-Oxoglutarate => L-Glutamate. L-Alanine + 2-Oxoglutarate <=> Pyruvate + L-Glutamate (R00258, EC 2.6.1.2). Catalysed by alanine-synthesizing transaminase: K0O62_03205.

The pathway described above: Arginine biosynthesis - Mycolicibacterium diernhoferi
KEGG pathway mdf00220
Class: Metabolism > Amino acid metabolism

Modules complete in this genome:
Ornithine biosynthesis, glutamate => ornithine (M00028)
Arginine biosynthesis, ornithine => arginine (M00844)
Ornithine-ammonia cycle (M00978)
